A KEGG organism pathway
Organism: Acinetobacter soli (Prokaryotes > Bacteria > other Gammaproteobacteria > Acinetobacter)
Genes are placed on KEGG's reference pathway by orthology. The organism may not use every step.

## Reaction sequence 1
Step 1: Nitrate <=> Nitrite. Nitrite + Acceptor + H2O <=> Nitrate + Reduced acceptor (R00798, EC 1.7.99.-). Catalysed by assimilatory nitrate reductase catalytic subunit: BEN76_05605.
Step 2: Nitrite => Ammonia. Ammonia + 3 NAD+ + 2 H2O <=> Nitrite + 3 NADH + 3 H+ (R00787, EC 1.7.1.15, 1.7.1.4). Catalysed by nitrite reductase (NADH) large subunit: BEN76_05615; nitrite reductase [NAD(P)H] large subunit: BEN76_05610. Alternatively: Ammonia + 3 NADP+ + 2 H2O <=> Nitrite + 3 NADPH + 3 H+ (R00789, EC 1.7.1.4). Catalysed by nitrite reductase [NAD(P)H] large subunit: BEN76_05610.

## Further reactions
* Ammonia => L-Glutamine. ATP + L-Glutamate + Ammonia <=> ADP + Orthophosphate + L-Glutamine (R00253, EC 6.3.1.2). Catalysed by glutamine synthetase: BEN76_02145, BEN76_02345.
* L-Glutamate <=> Ammonia. L-Glutamate + NAD+ + H2O <=> 2-Oxoglutarate + Ammonia + NADH + H+ (R00243, EC 1.4.1.3). Catalysed by glutamate dehydrogenase (NAD(P)+): BEN76_01165, BEN76_09775, BEN76_16560.
* L-Glutamate <=> Ammonia. L-Glutamate + NADP+ + H2O <=> 2-Oxoglutarate + Ammonia + NADPH + H+ (R00248, EC 1.4.1.13, 1.4.1.3). Catalysed by glutamate dehydrogenase (NAD(P)+): BEN76_01165, BEN76_09775, BEN76_16560; glutamate synthase (NADPH) large chain: BEN76_11715; glutamate synthase (NADPH) small chain: BEN76_11710.
* L-Glutamine => L-Glutamate. 2 L-Glutamate + NADP+ <=> L-Glutamine + 2-Oxoglutarate + NADPH + H+ (R00114, EC 1.4.1.13). Catalysed by glutamate synthase (NADPH) large chain: BEN76_11715; glutamate synthase (NADPH) small chain: BEN76_11710.
* CO2 => HCO3-. HCO3- + H+ <=> CO2 + H2O (R10092, EC 4.2.1.1). Catalysed by carbonic anhydrase: BEN76_08425, BEN76_11875.
* 2-Nitropropane => Nitrite. Ethylnitronate + Oxygen + Reduced FMN <=> Acetaldehyde + Nitrite + FMN + H2O (R00025, EC 1.13.12.16). Catalysed by nitronate monooxygenase: BEN76_02030.

## Other genes on the map
* BEN76_05620: MFS transporter [K02575]

This pathway is Nitrogen metabolism - Acinetobacter soli.
KEGG pathway asol00910
Class: Metabolism > Energy metabolism

The biological process of the nitrogen cycle is a complex interplay among different microorganisms catalyzing different reactions, where nitrogen is found in various oxidation states ranging from +5 in nitrate to -3 in ammonia. The core nitrogen cycle involves four reduction pathways and two oxidation pathways. Nitrogen fixation is the process of reducing atmospheric molecular nitrogen to ammonia, a biologically useful reduced form incorporated into amino acids and other vital compounds. The ability of fixing atmospheric nitrogen by the nitrogenase enzyme complex is present in restricted prokaryotes (diazotrophs). The other reduction pathways are assimilatory nitrate reduction and dissimilatory nitrate reduction both for conversion to ammonia, and denitrification. Denitrification is a respiration in which nitrate or nitrite is reduced as a terminal electron acceptor under low oxygen or anoxic conditions, producing gaseous nitrogen compounds (N2, NO and N2O) to the atmosphere. The two oxidation pathways are nitrification and anaerobic ammonium oxidation (anammox). Nitrification is the oxidation of ammonia (NH3) with oxygen into nitrite followed by the oxidation of nitrite into nitrate. The first step is performed by ammonia-oxidizing microorganisms (e.g., Nitrosomonas and Nitrosococcus) and the second step by nitrite-oxidizing microorganisms (e.g., Nitrobacter). Anammox is a biochemical process of oxidizing ammonium (NH4+) into dinitrogen gas (N2) using nitrite as an electron acceptor. It occurs in the anammoxosome, a membrane bound compartment inside the cytoplasm, of anammox bacteria (e.g., Planctomycetes).
